Organism: Lactuca sativa
Source: MapMan bin assignment (PLAZA 5.0)

Genes assigned to this bin (1):
- Lsat_1_v5_gn_2_110500

MapMan bin: Amino acid metabolism > biosynthesis > glutamate family > glutamate-derived amino acids > ornithine > N2-acetylornithine:glutamate acetyltransferase
Identifier: 4.1.1.1.1.5
Parent bin: Amino acid metabolism > biosynthesis > glutamate family > glutamate-derived amino acids > ornithine
